cocaine pharmacodynamics pathway
Rattus rattus, Rat Genome Database Pathway Ontology annotations

The pathway of cocaine-target interaction and of the biochemical or physiological responses to drug. Cocaine has few medical uses, mostly as local anesthetic during surgery. Genetic variations can cause differences in the response of the organism to the drug.

Identifier: PW:0002535
Parent terms: is a cocaine drug pathway
Evidence codes: ISO sequence orthology

Genes annotated directly: ISO from SMPDB (25):
- Drd1 (dopamine receptor D1)
- Atp1b1 (ATPase Na+/K+ transporting subunit beta 1)
- Grin1 (glutamate ionotropic receptor NMDA type subunit 1)
- Oprm1 (opioid receptor mu 1)
- Atp1a1 (ATPase Na+/K+ transporting subunit alpha 1)
- Cacna1a (calcium voltage-gated channel subunit alpha1 A)
- Grin3a (glutamate ionotropic receptor NMDA type subunit 3A)
- Atp1a3 (ATPase Na+/K+ transporting subunit alpha 3)
- Htr1a (5-hydroxytryptamine receptor 1A)
- Slc6a4 (solute carrier family 6 member 4)
- Pomc (proopiomelanocortin)
- Adra1a (adrenoceptor alpha 1A)
- Cacnb1 (calcium voltage-gated channel auxiliary subunit beta 1)
- Pcsk2 (proprotein convertase subtilisin/kexin type 2)
- Atp1b4 (ATPase Na+/K+ transporting family member beta 4)
- Atp1b2 (ATPase Na+/K+ transporting subunit beta 2)
- Scn10a (sodium voltage-gated channel alpha subunit 10)
- Cacna2d2 (calcium voltage-gated channel auxiliary subunit alpha2delta 2)
- Chrna4 (cholinergic receptor nicotinic alpha 4 subunit)
- Kcnip2 (potassium voltage-gated channel interacting protein 2)
- Grin2a (glutamate ionotropic receptor NMDA type subunit 2A)
- Scn1b (sodium voltage-gated channel beta subunit 1)
- Fxyd2 (FXYD domain containing ion transport regulator 2)
- Atp1b3 (ATPase Na+/K+ transporting subunit beta 3)
- Chrnb2 (cholinergic receptor nicotinic beta 2 subunit)
